Alanine, aspartate and glutamate metabolism in Metamycoplasma canadense
Subsystem of KBase model GCF_000828855.1, a genome-scale metabolic model of Metamycoplasma canadense. It holds 7 reactions and 1 gene.
The model file names no subsystems; reactions are grouped by the subsystem or pathway that their identifiers have in BiGG, VMH, KEGG or MetaCyc, so a group may be only a fragment of its pathway.

1. L-Alanine:NAD+ oxidoreductase (deaminating), EC 1.4.1.1
   NADH + NH3 + Pyruvate + H+ -> H2O + NAD + L-Alanine  (cytosol)

2. L-aspartate 4-carboxy-lyase (L-alanine-forming), EC 4.1.1.12
   CO2 + L-Alanine -> L-Aspartate + H+  (cytosol)

3. L-Aspartate:ammonia ligase (AMP-forming), EC 6.3.1.1, 6.3.5.4
   ATP + NH3 + L-Aspartate -> PPi + AMP + 2 H+ + L-Asparagine  (cytosol)
   Genes: MCAN360_RS02150

4. L-glutamine:D-fructose-6-phosphate isomerase (deaminating), EC 2.6.1.16
   L-Glutamine + D-fructose-6-phosphate -> L-Glutamate + D-Glucosamine phosphate  (cytosol)

5. L-glutamate 1-carboxy-lyase (4-aminobutanoate-forming), EC 4.1.1.15
   L-Glutamate + H+ -> CO2 + GABA  (cytosol)

6. (S)-1-pyrroline-5-carboxylate:NAD+ oxidoreductase, EC 1.5.1.12
   NADH + L-Glutamate + H+ -> 2 H2O + NAD + 1-Pyrroline-5-carboxylate  (cytosol)

7. L-Glutamate:NAD+ oxidoreductase (deaminating), EC 1.4.1.2, 1.4.1.3, 1.4.1.4
   NADH + NH3 + 2-Oxoglutarate + H+ -> H2O + NAD + L-Glutamate  (cytosol)